A KEGG organism pathway
Organism: Psychrobacillus psychrodurans (Prokaryotes > Bacteria > Bacilli > Psychrobacillus)
Genes are placed on KEGG's reference pathway by orthology. The organism may not use every step.

Reaction sequence 1 (genes listed for only part of it)
1) Nitrate => Nitrite. Nitrite + Acceptor + H2O <=> Nitrate + Reduced acceptor (R00798, EC 1.7.99.-). Catalysed by nitrate reductase / nitrite oxidoreductase, alpha subunit: ACQCPR_08200; nitrate reductase / nitrite oxidoreductase, beta subunit: narH (ACQCPR_08205); nitrate reductase gamma subunit: narI (ACQCPR_08215). Alternatively: Nitrate + Hydroquinone <=> Nitrite + Quinone + H2O (R09497, EC 1.7.5.1). Catalysed by nitrate reductase / nitrite oxidoreductase, alpha subunit: ACQCPR_08200; nitrate reductase / nitrite oxidoreductase, beta subunit: narH; nitrate reductase gamma subunit: narI.
2) Nitrite => Ammonia. Reaction R00787 or R05712. No gene is listed for this step.

Further reactions
Ammonia => L-Glutamine. ATP + L-Glutamate + Ammonia <=> ADP + Orthophosphate + L-Glutamine (R00253, EC 6.3.1.2). Catalysed by glutamine synthetase: glnA (ACQCPR_07390).
L-Glutamate <=> Ammonia. L-Glutamate + NAD+ + H2O <=> 2-Oxoglutarate + Ammonia + NADH + H+ (R00243, EC 1.4.1.2). Catalysed by glutamate dehydrogenase: ACQCPR_13040.
L-Glutamate <=> Ammonia. L-Glutamate + NADP+ + H2O <=> 2-Oxoglutarate + Ammonia + NADPH + H+ (R00248, EC 1.4.1.13, 1.4.1.4). Catalysed by glutamate dehydrogenase (NADP+): gdhA (ACQCPR_04475); glutamate synthase (NADPH) large chain: gltB (ACQCPR_08145); glutamate synthase (NADPH) small chain: gltD (ACQCPR_08150).
L-Glutamine => L-Glutamate. 2 L-Glutamate + NADP+ <=> L-Glutamine + 2-Oxoglutarate + NADPH + H+ (R00114, EC 1.4.1.13). Catalysed by glutamate synthase (NADPH) large chain: gltB; glutamate synthase (NADPH) small chain: gltD.
CO2 => HCO3-. HCO3- + H+ <=> CO2 + H2O (R10092, EC 4.2.1.1). Catalysed by carbonic anhydrase: ACQCPR_15460.
2-Nitropropane => Nitrite. Ethylnitronate + Oxygen + Reduced FMN <=> Acetaldehyde + Nitrite + FMN + H2O (R00025, EC 1.13.12.16). Catalysed by nitronate monooxygenase: ACQCPR_12030.

Other genes on the map
ACQCPR_08240: nitrate/nitrite transporter [K02575]

The pathway described above: Nitrogen metabolism - Psychrobacillus psychrodurans
KEGG pathway ppsn00910
Class: Metabolism > Energy metabolism

The biological process of the nitrogen cycle is a complex interplay among different microorganisms catalyzing different reactions, where nitrogen is found in various oxidation states ranging from +5 in nitrate to -3 in ammonia. The core nitrogen cycle involves four reduction pathways and two oxidation pathways. Nitrogen fixation is the process of reducing atmospheric molecular nitrogen to ammonia, a biologically useful reduced form incorporated into amino acids and other vital compounds. The ability of fixing atmospheric nitrogen by the nitrogenase enzyme complex is present in restricted prokaryotes (diazotrophs). The other reduction pathways are assimilatory nitrate reduction and dissimilatory nitrate reduction both for conversion to ammonia, and denitrification. Denitrification is a respiration in which nitrate or nitrite is reduced as a terminal electron acceptor under low oxygen or anoxic conditions, producing gaseous nitrogen compounds (N2, NO and N2O) to the atmosphere. The two oxidation pathways are nitrification and anaerobic ammonium oxidation (anammox). Nitrification is the oxidation of ammonia (NH3) with oxygen into nitrite followed by the oxidation of nitrite into nitrate. The first step is performed by ammonia-oxidizing microorganisms (e.g., Nitrosomonas and Nitrosococcus) and the second step by nitrite-oxidizing microorganisms (e.g., Nitrobacter). Anammox is a biochemical process of oxidizing ammonium (NH4+) into dinitrogen gas (N2) using nitrite as an electron acceptor. It occurs in the anammoxosome, a membrane bound compartment inside the cytoplasm, of anammox bacteria (e.g., Planctomycetes).
